1-deoxy-D-xylulose 5-phosphate biosynthesis in Coprobacillus cateniformis

Class: Metabolic intermediate biosynthesis. Proteins placed by automatic annotation (unreviewed entries).

Sub-pathway: 1-deoxy-D-xylulose 5-phosphate from D-glyceraldehyde 3-phosphate and pyruvate
Step 1 of 1: 1-deoxy-D-xylulose-5-phosphate synthase (EC 2.2.1.7). Genes: dxs (HMPREF9488_02598, E7GCV6)
  D-glyceraldehyde 3-phosphate + pyruvate + H(+) = 1-deoxy-D-xylulose 5-phosphate + CO2 [RHEA:12605]

Not placed at a step:
Other members. Genes: HMPREF9488_02457 (E7GCG5)
